# Fatty acid elongation - Paralichthys olivaceus (Japanese flounder)
KEGG pathway pov00062
Organism: Paralichthys olivaceus (Japanese flounder) (Eukaryotes > Animals > Fishes > other Teleostei)
Projected from a reference pathway through KEGG orthologs, so not all of it need apply to this organism.
Class: Metabolism > Lipid metabolism

## Fatty acid elongation in mitochondria (module M00085, complete in this genome)
1. Acyl-CoA + Acetyl-CoA => 3-Oxoacyl-CoA. Acyl-CoA + Acetyl-CoA <=> CoA + 3-Oxoacyl-CoA (R00391, EC 2.3.1.16). Catalysed by acetyl-CoA acyltransferase 2: acaa2 (109637054); acetyl-CoA acyltransferase: hadhb (109646259).
2. 3-Oxoacyl-CoA <=> (3S)-3-Hydroxyacyl-CoA. (3S)-3-Hydroxyacyl-CoA + NAD+ <=> 3-Oxoacyl-CoA + NADH + H+ (R01778, EC 1.1.1.211, 1.1.1.35). Catalysed by 3-hydroxyacyl-CoA dehydrogenase: hadh (109638243); enoyl-CoA hydratase / long-chain 3-hydroxyacyl-CoA dehydrogenase: hadhab (109636387).
3. (3S)-3-Hydroxyacyl-CoA <=> trans-2,3-Dehydroacyl-CoA. (3S)-3-Hydroxyacyl-CoA <=> trans-2,3-Dehydroacyl-CoA + H2O (R02685, EC 4.2.1.17). Catalysed by enoyl-CoA hydratase: echs1 (109629600); enoyl-CoA hydratase / long-chain 3-hydroxyacyl-CoA dehydrogenase: hadhab.
4. trans-2,3-Dehydroacyl-CoA => Acyl-CoA. Acyl-CoA + NADP+ <=> trans-2,3-Dehydroacyl-CoA + NADPH + H+ (R07162, EC 1.3.1.38). Catalysed by mitochondrial enoyl-[acyl-carrier protein] reductase / trans-2-enoyl-CoA reductase: mecr (109633133).
5. From the substrate of step 1: Butanoyl-CoA + Acetyl-CoA => 3-Oxohexanoyl-CoA. Acetyl-CoA + Butanoyl-CoA <=> CoA + 3-Oxohexanoyl-CoA (R01177, EC 2.3.1.16). Catalysed by acetyl-CoA acyltransferase 2: acaa2; acetyl-CoA acyltransferase: hadhb.
6. 3-Oxohexanoyl-CoA <=> (S)-Hydroxyhexanoyl-CoA. (S)-Hydroxyhexanoyl-CoA + NAD+ <=> 3-Oxohexanoyl-CoA + NADH + H+ (R04748, EC 1.1.1.211, 1.1.1.35). Catalysed by 3-hydroxyacyl-CoA dehydrogenase: hadh; enoyl-CoA hydratase / long-chain 3-hydroxyacyl-CoA dehydrogenase: hadhab.
7. (S)-Hydroxyhexanoyl-CoA <=> trans-Hex-2-enoyl-CoA. (S)-Hydroxyhexanoyl-CoA <=> trans-Hex-2-enoyl-CoA + H2O (R04749, EC 4.2.1.17). Catalysed by enoyl-CoA hydratase: echs1; enoyl-CoA hydratase / long-chain 3-hydroxyacyl-CoA dehydrogenase: hadhab.
8. trans-Hex-2-enoyl-CoA => Hexanoyl-CoA. trans-Hex-2-enoyl-CoA + NADPH + H+ <=> Hexanoyl-CoA + NADP+ (R06985, EC 1.3.1.38). Catalysed by mitochondrial enoyl-[acyl-carrier protein] reductase / trans-2-enoyl-CoA reductase: mecr.
9. Hexanoyl-CoA + Acetyl-CoA => 3-Oxooctanoyl-CoA. Hexanoyl-CoA + Acetyl-CoA <=> CoA + 3-Oxooctanoyl-CoA (R04747, EC 2.3.1.16). Catalysed by acetyl-CoA acyltransferase 2: acaa2; acetyl-CoA acyltransferase: hadhb.
10. 3-Oxooctanoyl-CoA <=> (S)-3-Hydroxyoctanoyl-CoA. (S)-3-Hydroxyoctanoyl-CoA + NAD+ <=> 3-Oxooctanoyl-CoA + NADH + H+ (R04745, EC 1.1.1.211, 1.1.1.35). Catalysed by 3-hydroxyacyl-CoA dehydrogenase: hadh; enoyl-CoA hydratase / long-chain 3-hydroxyacyl-CoA dehydrogenase: hadhab.
11. (S)-3-Hydroxyoctanoyl-CoA <=> trans-Oct-2-enoyl-CoA. (S)-3-Hydroxyoctanoyl-CoA <=> trans-Oct-2-enoyl-CoA + H2O (R04746, EC 4.2.1.17). Catalysed by enoyl-CoA hydratase: echs1; enoyl-CoA hydratase / long-chain 3-hydroxyacyl-CoA dehydrogenase: hadhab.
12. trans-Oct-2-enoyl-CoA => Octanoyl-CoA. Octanoyl-CoA + NADP+ <=> trans-Oct-2-enoyl-CoA + NADPH + H+ (R03776, EC 1.3.1.38). Catalysed by mitochondrial enoyl-[acyl-carrier protein] reductase / trans-2-enoyl-CoA reductase: mecr.
13. Octanoyl-CoA + Acetyl-CoA => 3-Oxodecanoyl-CoA. Octanoyl-CoA + Acetyl-CoA <=> CoA + 3-Oxodecanoyl-CoA (R03778, EC 2.3.1.16). Catalysed by acetyl-CoA acyltransferase 2: acaa2; acetyl-CoA acyltransferase: hadhb.
14. 3-Oxodecanoyl-CoA <=> (S)-Hydroxydecanoyl-CoA. (S)-Hydroxydecanoyl-CoA + NAD+ <=> 3-Oxodecanoyl-CoA + NADH + H+ (R04743, EC 1.1.1.211, 1.1.1.35). Catalysed by 3-hydroxyacyl-CoA dehydrogenase: hadh; enoyl-CoA hydratase / long-chain 3-hydroxyacyl-CoA dehydrogenase: hadhab.
15. (S)-Hydroxydecanoyl-CoA <=> trans-Dec-2-enoyl-CoA. (S)-Hydroxydecanoyl-CoA <=> trans-Dec-2-enoyl-CoA + H2O (R04744, EC 4.2.1.17). Catalysed by enoyl-CoA hydratase: echs1; enoyl-CoA hydratase / long-chain 3-hydroxyacyl-CoA dehydrogenase: hadhab.
16. trans-Dec-2-enoyl-CoA => Decanoyl-CoA. Decanoyl-CoA + NADP+ <=> trans-Dec-2-enoyl-CoA + NADPH + H+ (R04753, EC 1.3.1.38). Catalysed by mitochondrial enoyl-[acyl-carrier protein] reductase / trans-2-enoyl-CoA reductase: mecr.
17. Decanoyl-CoA + Acetyl-CoA => 3-Oxododecanoyl-CoA. Decanoyl-CoA + Acetyl-CoA <=> CoA + 3-Oxododecanoyl-CoA (R04742, EC 2.3.1.16). Catalysed by acetyl-CoA acyltransferase 2: acaa2; acetyl-CoA acyltransferase: hadhb.
18. 3-Oxododecanoyl-CoA <=> (S)-3-Hydroxydodecanoyl-CoA. (S)-3-Hydroxydodecanoyl-CoA + NAD+ <=> 3-Oxododecanoyl-CoA + NADH + H+ (R04741, EC 1.1.1.211, 1.1.1.35). Catalysed by 3-hydroxyacyl-CoA dehydrogenase: hadh; enoyl-CoA hydratase / long-chain 3-hydroxyacyl-CoA dehydrogenase: hadhab.
19. (S)-3-Hydroxydodecanoyl-CoA <=> 2-trans-Dodecenoyl-CoA. (S)-3-Hydroxydodecanoyl-CoA <=> 2-trans-Dodecenoyl-CoA + H2O (R04170, EC 4.2.1.17). Catalysed by enoyl-CoA hydratase: echs1; enoyl-CoA hydratase / long-chain 3-hydroxyacyl-CoA dehydrogenase: hadhab.
20. 2-trans-Dodecenoyl-CoA => Lauroyl-CoA. Lauroyl-CoA + NADP+ <=> 2-trans-Dodecenoyl-CoA + NADPH + H+ (R03856, EC 1.3.1.38). Catalysed by mitochondrial enoyl-[acyl-carrier protein] reductase / trans-2-enoyl-CoA reductase: mecr.
21. Lauroyl-CoA + Acetyl-CoA => 3-Oxotetradecanoyl-CoA. Lauroyl-CoA + Acetyl-CoA <=> CoA + 3-Oxotetradecanoyl-CoA (R03858, EC 2.3.1.16). Catalysed by acetyl-CoA acyltransferase 2: acaa2; acetyl-CoA acyltransferase: hadhb.
22. 3-Oxotetradecanoyl-CoA <=> (S)-3-Hydroxytetradecanoyl-CoA. (S)-3-Hydroxytetradecanoyl-CoA + NAD+ <=> 3-Oxotetradecanoyl-CoA + NADH (R04739, EC 1.1.1.211, 1.1.1.35). Catalysed by 3-hydroxyacyl-CoA dehydrogenase: hadh; enoyl-CoA hydratase / long-chain 3-hydroxyacyl-CoA dehydrogenase: hadhab.
23. (S)-3-Hydroxytetradecanoyl-CoA <=> trans-Tetradec-2-enoyl-CoA. (S)-3-Hydroxytetradecanoyl-CoA <=> trans-Tetradec-2-enoyl-CoA + H2O (R04740, EC 4.2.1.17). Catalysed by enoyl-CoA hydratase: echs1; enoyl-CoA hydratase / long-chain 3-hydroxyacyl-CoA dehydrogenase: hadhab.
24. trans-Tetradec-2-enoyl-CoA => Tetradecanoyl-CoA. Tetradecanoyl-CoA + NADP+ <=> trans-Tetradec-2-enoyl-CoA + NADPH + H+ (R03989, EC 1.3.1.38). Catalysed by mitochondrial enoyl-[acyl-carrier protein] reductase / trans-2-enoyl-CoA reductase: mecr.
25. Tetradecanoyl-CoA + Acetyl-CoA => 3-Oxopalmitoyl-CoA. Tetradecanoyl-CoA + Acetyl-CoA <=> CoA + 3-Oxopalmitoyl-CoA (R03991, EC 2.3.1.16). Catalysed by acetyl-CoA acyltransferase 2: acaa2; acetyl-CoA acyltransferase: hadhb.
26. 3-Oxopalmitoyl-CoA <=> (S)-3-Hydroxyhexadecanoyl-CoA. (S)-3-Hydroxyhexadecanoyl-CoA + NAD+ <=> 3-Oxopalmitoyl-CoA + NADH + H+ (R04737, EC 1.1.1.211, 1.1.1.35). Catalysed by 3-hydroxyacyl-CoA dehydrogenase: hadh; enoyl-CoA hydratase / long-chain 3-hydroxyacyl-CoA dehydrogenase: hadhab.
27. (S)-3-Hydroxyhexadecanoyl-CoA <=> trans-Hexadec-2-enoyl-CoA. (S)-3-Hydroxyhexadecanoyl-CoA <=> trans-Hexadec-2-enoyl-CoA + H2O (R04738, EC 4.2.1.17). Catalysed by enoyl-CoA hydratase: echs1; enoyl-CoA hydratase / long-chain 3-hydroxyacyl-CoA dehydrogenase: hadhab.
28. trans-Hexadec-2-enoyl-CoA => Palmitoyl-CoA. Palmitoyl-CoA + NADP+ <=> trans-Hexadec-2-enoyl-CoA + NADPH + H+ (R01278, EC 1.3.1.38). Catalysed by mitochondrial enoyl-[acyl-carrier protein] reductase / trans-2-enoyl-CoA reductase: mecr.

## Further reactions
  Palmitoyl-CoA => Hexadecanoic acid. Palmitoyl-CoA + H2O <=> CoA + Hexadecanoic acid (R01274, EC 3.1.2.2, 3.1.2.22). Catalysed by acyl-coenzyme A thioesterase 1/2/4: 109624704, acot20 (109635957), 109646770; palmitoyl-protein thioesterase: ppt1 (109640496); acyl-coenzyme A thioesterase 7: acot7 (109630639).
  Malonyl-CoA + Very-long-chain acyl-CoA => Very-long-chain 3-oxoacyl-CoA. Very-long-chain acyl-CoA + Malonyl-CoA <=> Very-long-chain 3-oxoacyl-CoA + CO2 + CoA (R10825, EC 2.3.1.199). Catalysed by elongation of very long chain fatty acids protein 6: elovl6 (109625467), 109645847, 109647966; elongation of very long chain fatty acids protein 5: elovl5 (109629770); elongation of very long chain fatty acids protein 1: elovl1b (109625835), elovl1a (109640212); elongation of very long chain fatty acids protein 4: elovl8b (109625839), elovl4a (109632039), elovl4 (109632469), elovl8a (109641416); elongation of very long chain fatty acids protein 7: elovl7a (109639320).
  Very-long-chain 3-oxoacyl-CoA => Very-long-chain (3R)-3-hydroxyacyl-CoA. Very-long-chain (3R)-3-hydroxyacyl-CoA + NADP+ <=> Very-long-chain 3-oxoacyl-CoA + NADPH + H+ (R10826, EC 1.1.1.330). Catalysed by 17beta-estradiol 17-dehydrogenase / very-long-chain 3-oxoacyl-CoA reductase: hsd17b12a (109624598), hsd20b2 (109628453), hsd17b12b (109637222).
  Very-long-chain (3R)-3-hydroxyacyl-CoA => Very-long-chain trans-2,3-dehydroacyl-CoA. Very-long-chain (3R)-3-hydroxyacyl-CoA <=> Very-long-chain trans-2,3-dehydroacyl-CoA + H2O (R10827, EC 4.2.1.134). Catalysed by very-long-chain (3R)-3-hydroxyacyl-CoA dehydratase: hacd3 (109624511), hacd1 (109629732), 109637297, hacd4 (109637658), hacd2 (109637959).
  Very-long-chain trans-2,3-dehydroacyl-CoA => Long-chain acyl-CoA. Very-long-chain acyl-CoA + NADP+ <=> Very-long-chain trans-2,3-dehydroacyl-CoA + NADPH + H+ (R10828, EC 1.3.1.93). Catalysed by very-long-chain enoyl-CoA reductase: tecrb (109627729), tecrl2a (109629827), tecra (109634303).
  Long-chain acyl-CoA => Long-chain fatty acid. Long-chain acyl-CoA + H2O <=> Long-chain fatty acid + CoA (R09450, EC 3.1.2.2). Catalysed by acyl-coenzyme A thioesterase 1/2/4: 109624704, acot20, 109646770; acyl-coenzyme A thioesterase THEM4: them4 (109633040); acyl-coenzyme A thioesterase 7: acot7; acyl-coenzyme A thioesterase MBLAC2: mblac2 (109633759).

## Modules complete in this genome
  Fatty acid elongation in endoplasmic reticulum (M00415)
  Fatty acid elongation in mitochondria (M00085)
